# Secondary metabolism > phenolics > flavonoid biosynthesis > aurones > aureusidin synthase

Organism: Chenopodium quinoa
Source: MapMan bin assignment (PLAZA 5.0)

Genes assigned to this bin (5):
- AUR62007702
- LOC110693575 (polyphenol oxidase, chloroplastic-like)
- LOC110693764 (polyphenol oxidase, chloroplastic-like)
- LOC110706721 (polyphenol oxidase, chloroplastic-like)
- LOC110706860 (polyphenol oxidase, chloroplastic-like)

Identifier: 9.2.2.8.1
Parent bin: Secondary metabolism > phenolics > flavonoid biosynthesis > aurones
